# Xanthinuria Type I (SMP0125727)

Organism: Homo sapiens
Category: Disease

## Description
Xanthinuria Type I (Xanthine Dehydrogenase Deficiency) is a condition caused by an autosomal recessive mutation. The condition was discovered (though not diagnosed) in 1817, when stones formed of almost pure xanthine were first identified by Marcet. The symptoms arise because of a malfunction in the production of xanthine oxidase. It is a rare . It is characterized by a loss of oxidase such as in serum and the uric acid found in the urine. This enzyme deficiency causes the accumulation of xanthine in the plasma, hypoxanthine in the serum, and xanthine in the urine. They will be found in the latter and former in increased quantities. Although the condition can cause a wide range of symptoms including renal xanthine stones, what occurs most of the time is that xanthinuria is asymptomatic and diagnosis is product of chance. The disorder has symptoms including arthralgia, hematuria, mental retardation, stomatisis, and urolithiasis.

## Reactions among these elements
1. Adenosine triphosphate + Adenosine monophosphate => 2 Adenosine diphosphate; catalysed by Adenylate kinase isoenzyme 1 (AK1)
2. Adenosine triphosphate => Adenosine monophosphate + Pyrophosphate; catalysed by Adenylate cyclase type 2 (ADCY2)
3. Adenosine triphosphate + Guanosine diphosphate <=> Adenosine diphosphate + Guanosine triphosphate; catalysed by Nucleoside diphosphate kinase 6 (NME6)
4. Guanosine triphosphate + Water => Guanosine diphosphate + Phosphate; catalysed by Ectonucleoside triphosphate diphosphohydrolase 8 (ENTPD8), Ectonucleoside triphosphate diphosphohydrolase 5 (ENTPD5)
5. 5-amino-1-(5-phospho-D-ribosyl)imidazole-4-carboxylate <=> 5-Aminoimidazole ribonucleotide + Carbon dioxide; catalysed by Multifunctional protein ADE2 (PAICS)
6. Adenosine triphosphate + 5-amino-1-(5-phospho-D-ribosyl)imidazole-4-carboxylate + L-Aspartic acid <=> Adenosine diphosphate + Phosphoric acid + SAICAR; catalysed by Multifunctional protein ADE2 (PAICS)
7. SAICAR <=> Fumaric acid + AICAR; catalysed by Adenylosuccinate lyase (ADSL), adenylosuccinate lyase
8. AICAR + Pyrophosphate <=> 5-Aminoimidazole-4-carboxamide + Phosphoribosyl pyrophosphate; catalysed by Adenine phosphoribosyltransferase (APRT)
9. 10-Formyltetrahydrofolate + AICAR <=> Tetrahydrofolic acid + Phosphoribosyl formamidocarboxamide; catalysed by Bifunctional purine biosynthesis protein PURH (ATIC)
10. Adenosine + Water => Inosine + Ammonia; catalysed by Adenosine deaminase (ADA)
11. Inosine + Phosphate <=> Hypoxanthine + Ribose 1-phosphate; catalysed by Purine nucleoside phosphorylase (PNP), purine nucleoside phosphorylase
12. Adenosine diphosphate ribose + Water => Adenosine monophosphate + D-Ribose 5-phosphate; catalysed by ADP-sugar pyrophosphatase (NUDT5)
13. D-Ribose 5-phosphate + Adenosine triphosphate <=> Phosphoribosyl pyrophosphate + Adenosine monophosphate; catalysed by  Ribose-phosphate pyrophosphokinase 3 (PRPS1L1)
14. Adenosine monophosphate + Water <=> Inosinic acid + Ammonia; catalysed by AMP deaminase 1 (AMPD1)
15. Inosinic acid + Ammonia + NADP <=> Guanosine monophosphate + NADPH; catalysed by GMP reductase 1 (GMPR)
16. Guanosine monophosphate + Water => Guanosine + Phosphoric acid; catalysed by Cytosolic purine 5'-nucleotidase (NT5C2)
17. Guanosine + Phosphate <=> Guanine + Ribose 1-phosphate; catalysed by Purine nucleoside phosphorylase (PNP), purine nucleoside phosphorylase
18. Guanine + Water => Xanthine + Ammonia; catalysed by Guanine deaminase (GDA)
19. Xanthine + NAD + Water => Uric acid + NADH; catalysed by Xanthine dehydrogenase/oxidase (XDH)
20. Adenosine triphosphate + Guanosine monophosphate <=> Adenosine diphosphate + Guanosine diphosphate; catalysed by Guanylate kinase (GUK1), guanylate kinase
21. Guanosine monophosphate + Pyrophosphate <=> Guanine + Phosphoribosyl pyrophosphate; catalysed by Adenine phosphoribosyltransferase (APRT), Hypoxanthine-guanine phosphoribosyltransferase (HPRT1)
22. Guanosine triphosphate + Inosinic acid + L-Aspartic acid <=> Guanosine diphosphate + Phosphate + Adenylsuccinic acid; catalysed by Adenylosuccinate synthetase isozyme 2 (ADSS2)
23. Adenylsuccinic acid <=> Fumaric acid + Adenosine monophosphate; catalysed by Adenylosuccinate lyase (ADSL), adenylosuccinate lyase
24. Inosinic acid + Water => Inosine + Phosphate; catalysed by Cytosolic purine 5'-nucleotidase (NT5C2)
25. Inosinic acid + Water <=> Phosphoribosyl formamidocarboxamide; catalysed by Bifunctional purine biosynthesis protein PURH (ATIC)
26. Inosinic acid + Pyrophosphate <=> Hypoxanthine + Phosphoribosyl pyrophosphate; catalysed by Hypoxanthine-guanine phosphoribosyltransferase (HPRT1)
27. Inosinic acid + NAD + Water => Xanthylic acid + NADH; catalysed by Inosine-5'-monophosphate dehydrogenase 1 (IMPDH1)
28. Adenosine triphosphate + Xanthylic acid + Ammonia => Adenosine monophosphate + Pyrophosphate + Guanosine monophosphate; catalysed by GMP synthase [glutamine-hydrolyzing] (GMPS)
29. Xanthylic acid + Pyrophosphate <=> Xanthine + Phosphoribosyl pyrophosphate; catalysed by Hypoxanthine-guanine phosphoribosyltransferase (HPRT1)
30. Xanthylic acid + Water => Xanthosine + Phosphate; catalysed by Cytosolic purine 5'-nucleotidase (NT5C2)
31. Xanthosine + Phosphate <=> Xanthine + Ribose 1-phosphate; catalysed by Purine nucleoside phosphorylase (PNP)
32. Adenosine diphosphate + Water <=> Adenosine monophosphate + Phosphoric acid; catalysed by Ectonucleoside triphosphate diphosphohydrolase 5 (ENTPD5)
33. Adenosine triphosphate + Water => Adenosine diphosphate + Phosphoric acid; catalysed by ATPase family AAA domain-containing protein 1 (ATAD1)
34. Adenosine triphosphate + 5-Phosphoribosylamine + Glycine => Adenosine diphosphate + Phosphate + Glycineamideribotide; catalysed by Trifunctional purine biosynthetic protein adenosine-3 (GART)
35. 10-Formyltetrahydrofolate + Glycineamideribotide => Tetrahydrofolic acid + 5'-Phosphoribosyl-N-formylglycinamide; catalysed by Trifunctional purine biosynthetic protein adenosine-3 (GART)
36. Adenosine triphosphate => cAMP + Pyrophosphate; catalysed by Adenylate cyclase type 2 (ADCY2), Adenylate cyclase bound to G(s) subunit alpha (ADCY2, GNAS), Adenylyl cyclase complex (ADCY1, ADCY2, ADCY3, ADCY5, ADCY6, ADCY7, ADCY8, ADCY9, ADCY4)
37. cAMP + Water => Adenosine monophosphate; catalysed by cAMP-specific 3',5'-cyclic phosphodiesterase 4D (PDE4D)
38. Adenosine triphosphate => cAMP; catalysed by Adenylate cyclase type 2 (ADCY2)
39. Deoxyadenosine monophosphate + Water <=> Deoxyadenosine + Phosphoric acid; catalysed by Cytosolic purine 5'-nucleotidase (NT5C2)
40. Deoxyadenosine + Water <=> Deoxyinosine + Ammonia; catalysed by Adenosine deaminase (ADA)
41. Deoxyinosine + Phosphate <=> Hypoxanthine + Deoxyribose 1-phosphate; catalysed by Purine nucleoside phosphorylase (PNP), purine nucleoside phosphorylase
42. Deoxyadenosine + Phosphate <=> Adenine + Deoxyribose 1-phosphate; catalysed by Purine nucleoside phosphorylase (PNP), purine nucleoside phosphorylase
43. Adenosine triphosphate + Deoxyadenosine monophosphate <=> Adenosine diphosphate + dADP; catalysed by Adenylate kinase isoenzyme 1 (AK1)
44. Adenosine triphosphate + dADP <=> Adenosine diphosphate + Deoxyadenosine triphosphate; catalysed by Nucleoside diphosphate kinase 6 (NME6)
45. dADP + Phosphate => Deoxyadenosine triphosphate + Water; catalysed by Ectonucleoside triphosphate diphosphohydrolase 5 (ENTPD5)
46. Diguanosine tetraphosphate + Water => Guanosine triphosphate + Guanosine monophosphate; catalysed by Bis(5'-nucleosyl)-tetraphosphatase [asymmetrical] (NUDT2)
47. Guanosine triphosphate => Guanosine 2',3'-cyclic phosphate  + Pyrophosphate; catalysed by Guanylate cyclase (GUCY1A2, GUCY1B1)
48. Guanosine 2',3'-cyclic phosphate  + Water => Guanosine monophosphate; catalysed by cAMP and cAMP-inhibited cGMP 3',5'-cyclic phosphodiesterase 10A (PDE10A)
49. Guanosine diphosphate + Water => Guanosine monophosphate + Phosphate; catalysed by Ectonucleoside triphosphate diphosphohydrolase 5 (ENTPD5)
50. Guanosine triphosphate + Water => Guanosine monophosphate + Pyrophosphate; catalysed by Inosine triphosphate pyrophosphatase (ITPA)
51. Adenosine monophosphate + Pyrophosphate <=> Adenine + Phosphoribosyl pyrophosphate; catalysed by Adenine phosphoribosyltransferase (APRT), adenine phosphoribosyltransferase
52. Adenosine + Phosphate <=> Adenine + Ribose 1-phosphate; catalysed by Purine nucleoside phosphorylase (PNP), purine nucleoside phosphorylase
53. Adenosine triphosphate + 5'-Phosphoribosyl-N-formylglycinamide + L-Glutamine + Water => Adenosine diphosphate + Phosphoric acid + Phosphoribosylformylglycineamidine + L-Glutamic acid; catalysed by Phosphoribosylformylglycinamidine synthase (PFAS)
54. Adenosine triphosphate + Phosphoribosylformylglycineamidine => Adenosine diphosphate + Phosphate + 5-Aminoimidazole ribonucleotide; catalysed by Trifunctional purine biosynthetic protein adenosine-3 (GART)
55. 5-Phosphoribosylamine + Pyrophosphate + L-Glutamic acid <=> L-Glutamine + Phosphoribosyl pyrophosphate + Water; catalysed by Amidophosphoribosyltransferase (PPAT), amidophosphoribosyl transferase
56. Adenosine triphosphate + Xanthylic acid + Water + L-Glutamine => Adenosine monophosphate + Pyrophosphate + L-Glutamic acid + Guanosine monophosphate; catalysed by GMP synthase [glutamine-hydrolyzing] (GMPS)
57. 2'-Deoxyguanosine 5'-monophosphate + Water <=> Deoxyguanosine + Phosphate; catalysed by Cytosolic purine 5'-nucleotidase (NT5C2)
58. Adenosine triphosphate + Deoxyguanosine <=> Adenosine diphosphate + 2'-Deoxyguanosine 5'-monophosphate; catalysed by Deoxyguanosine kinase (DGUOK)
59. Adenosine triphosphate + 2'-Deoxyguanosine 5'-monophosphate <=> Adenosine diphosphate + dGDP; catalysed by Guanylate kinase (GUK1), guanylate kinase
60. Adenosine triphosphate + dGDP => Adenosine diphosphate + dGTP; catalysed by Nucleoside diphosphate kinase 6 (NME6)
61. Deoxyguanosine + Phosphate <=> Guanine + Deoxyribose 1-phosphate; catalysed by Purine nucleoside phosphorylase (PNP), purine nucleoside phosphorylase
62. Adenosine triphosphate + IDP <=> Adenosine diphosphate + Inosine triphosphate; catalysed by Nucleoside diphosphate kinase 6 (NME6)
63. Inosine triphosphate + Water => Inosinic acid + Pyrophosphate; catalysed by Inosine triphosphate pyrophosphatase (ITPA)
64. Inosine triphosphate + Water => IDP + Phosphate; catalysed by Ectonucleoside triphosphate diphosphohydrolase 8 (ENTPD8)
65. IDP + Water => Inosinic acid + Phosphate; catalysed by Ectonucleoside triphosphate diphosphohydrolase 8 (ENTPD8)

## Proteins
Solute carrier family 23 member 1 (SLC23A1, Q9UHI7); Bis(5'-nucleosyl)-tetraphosphatase [asymmetrical] (NUDT2, P50583); Nucleoside diphosphate kinase 6 (NME6, O75414); Ectonucleoside triphosphate diphosphohydrolase 5 (ENTPD5, O75356); Ectonucleoside triphosphate diphosphohydrolase 8 (ENTPD8, Q5MY95); Guanylate kinase (GUK1, Q16774); Cytosolic purine 5'-nucleotidase (NT5C2, P49902); Adenine phosphoribosyltransferase (APRT, P07741); Purine nucleoside phosphorylase (PNP, P00491); Hypoxanthine-guanine phosphoribosyltransferase (HPRT1, P00492); Guanine deaminase (GDA, Q9Y2T3); ADP-sugar pyrophosphatase (NUDT5, Q9UKK9); Ribose-phosphate pyrophosphokinase 3 (PRPS1L1, P21108); Amidophosphoribosyltransferase (PPAT, Q06203); Trifunctional purine biosynthetic protein adenosine-3 (GART, P22102); Phosphoribosylformylglycinamidine synthase (PFAS, O15067); Multifunctional protein ADE2 (PAICS, P22234); Adenylosuccinate lyase (ADSL, P30566); Bifunctional purine biosynthesis protein PURH (ATIC, P31939); Inosine triphosphate pyrophosphatase (ITPA, Q9BY32); GMP synthase [glutamine-hydrolyzing] (GMPS, P49915); Inosine-5'-monophosphate dehydrogenase 1 (IMPDH1, P20839); GMP reductase 1 (GMPR, P36959); Xanthine dehydrogenase/oxidase (XDH, P47989); Adenylosuccinate synthetase isozyme 2 (ADSS2, P30520); AMP deaminase 1 (AMPD1, P23109); Adenosine deaminase (ADA, P00813); Adenylate kinase isoenzyme 1 (AK1, P00568); ATPase family AAA domain-containing protein 1 (ATAD1, Q8NBU5); cAMP-specific 3',5'-cyclic phosphodiesterase 4D (PDE4D, Q08499); Adenylate cyclase type 2 (ADCY2, Q08462); cAMP and cAMP-inhibited cGMP 3',5'-cyclic phosphodiesterase 10A (PDE10A, Q9Y233); Thioredoxin (TXN, P10599); Ribonucleoside-diphosphate reductase large subunit (RRM1, P23921); Ribonucleoside-diphosphate reductase subunit M2 (RRM2, P31350)

## Compounds and other labels in the diagram
10-Formyltetrahydrofolate; 2'-Deoxyguanosine 5'-monophosphate; 5'-Phosphoribosyl-N-formylglycinamide; 5-amino-1-(5-phospho-D-ribosyl)imidazole-4-carboxylate; 5-Aminoimidazole-4-carboxamide; 5-Aminoimidazole ribonucleotide; 5-Phosphoribosylamine; Adenine; Adenosine; Adenosine diphosphate; Adenosine diphosphate ribose; Adenosine monophosphate; Adenosine triphosphate; Adenylsuccinic acid; AICAR; amidophosphoribosyltransferase; Ammonia; Calcium; Carbon dioxide; D-Ribose 5-phosphate; Deoxyadenosine; Deoxyadenosine monophosphate; Deoxyadenosine triphosphate; Deoxyguanosine; Deoxyinosine; Deoxyribose 1-phosphate; Diguanosine tetraphosphate; diphosphate; Disulfide ; FAD; Fumaric acid; Glycine; Glycineamideribotide; Guanine; Guanosine; Guanosine 2',3'-cyclic phosphate ; Guanosine diphosphate; Guanosine diphosphate adenosine; Guanosine monophosphate; Guanosine triphosphate; Hypoxanthine; Inosine; Inosine triphosphate; Inosinic acid; L-Aspartic acid; L-Glutamic acid; L-Glutamine; Magnesium; NAD; NADH; NADP; NADPH; Phosphate; Phosphoribosyl formamidocarboxamide; Phosphoribosylformylglycineamidine; Phosphoribosyl pyrophosphate; Phosphoric acid; Potassium; Pyrophosphate; Ribose 1-phosphate; SAICAR; Tetrahydrofolic acid; Thioredoxin; Uric acid; Water; Xanthine; Xanthosine; Xanthylic acid; Zinc (II) ion

## References
PMID 5629078, PMID 927625, PMID 3755469, PMID 861350, PMID 30441833, PMID 22531138, PMID 7487923, PMID 15164053, PMID 15489334, PMID 10453732